Psychrobacter_glaciei_S31_bc26_testmultiplegenomes (TheMEMOLab/SalmonMicrobialGenomeAtlas_SMGA): Citric acid cycle
Organism: Psychrobacter glaciei
17 reactions and 15 genes.

reaction | equation | compartment | EC | gene rule | PMID
ACONTa: aconitase (half-reaction A, Citrate hydro-lyase) | Citrate <=> cis-Aconitate + H2O | cytosol | 4.2.1.3 | Psychrobacter_glaciei_S31_bc26__testmultiplegenomes.RAST.CDS.2853 or Psychrobacter_glaciei_S31_bc26__testmultiplegenomes.RAST.CDS.1710 | -
ACONTb: aconitase (half-reaction B, Isocitrate hydro-lyase) | cis-Aconitate + H2O <=> Isocitrate | cytosol | 4.2.1.3 | Psychrobacter_glaciei_S31_bc26__testmultiplegenomes.RAST.CDS.2853 or Psychrobacter_glaciei_S31_bc26__testmultiplegenomes.RAST.CDS.1710 | -
ICL: Isocitrate lyase | Isocitrate => glyoxylate + Succinate | cytosol | 4.1.3.1 | Psychrobacter_glaciei_S31_bc26__testmultiplegenomes.RAST.CDS.558 | -
SUCD1: succinate dehydrogenase | FAD + Succinate <=> FADH2 + Fumarate | cytosol | 1.3.5.1 | Psychrobacter_glaciei_S31_bc26__testmultiplegenomes.RAST.CDS.2592 or Psychrobacter_glaciei_S31_bc26__testmultiplegenomes.RAST.CDS.2593 | -
FRD2: fumarate reductase | Fumarate + Menaquinol 8 => Menaquinone 8 + Succinate | cytosol | - | Psychrobacter_glaciei_S31_bc26__testmultiplegenomes.RAST.CDS.2592 and Psychrobacter_glaciei_S31_bc26__testmultiplegenomes.RAST.CDS.2593 | -
SUCDi: succinate dehydrogenase (irreversible) | Ubiquinone-8 + Succinate => Fumarate + Ubiquinol-8 | cytosol | - | (Psychrobacter_glaciei_S31_bc26__testmultiplegenomes.RAST.CDS.2593 and Psychrobacter_glaciei_S31_bc26__testmultiplegenomes.RAST.CDS.2592) or Psychrobacter_glaciei_S31_bc26__testmultiplegenomes.RAST.CDS.2590 or Psychrobacter_glaciei_S31_bc26__testmultiplegenomes.RAST.CDS.2591 | -
FRD3: fumarate reductase | 2-Demethylmenaquinol 8 + Fumarate => 2-Demethylmenaquinone 8 + Succinate | cytosol | 1.3.99.1 | Psychrobacter_glaciei_S31_bc26__testmultiplegenomes.RAST.CDS.2592 and Psychrobacter_glaciei_S31_bc26__testmultiplegenomes.RAST.CDS.2593 | -
SUCOAS: succinyl-CoA synthetase (ADP-forming) | ATP + CoA + Succinate <=> ADP + phosphate + Succinyl-CoA | cytosol | 6.2.1.5 | Psychrobacter_glaciei_S31_bc26__testmultiplegenomes.RAST.CDS.2583 and Psychrobacter_glaciei_S31_bc26__testmultiplegenomes.RAST.CDS.2584 | -
r0556ci: succinyl-CoA:enzyme N6-(dihydrolipoyl)lysine S-succinyltransferase, irreversible | dihydrolipoamide + Succinyl-CoA => S-Succinyldihydrolipoamide + CoA | cytosol | - | Psychrobacter_glaciei_S31_bc26__testmultiplegenomes.RAST.CDS.2586 | -
3CARLPDH: 3-Carboxy-1-hydroxypropyl-ThPP:lipoamide | 3-Carboxy-1-hydroxypropyl-ThPP + lipoamide <=> S-Succinyldihydrolipoamide + Thiamine diphosphate | cytosol | - | Psychrobacter_glaciei_S31_bc26__testmultiplegenomes.RAST.CDS.2587 | -
r0163c: 2-oxoglutarate dehydrogenase | 2-Oxoglutarate + H+ + Thiamine diphosphate => 3-Carboxy-1-hydroxypropyl-ThPP + CO2 | cytosol | - | Psychrobacter_glaciei_S31_bc26__testmultiplegenomes.RAST.CDS.2587 | -
FRD7: fumarate reductase | Fumarate + Ubiquinol-8 => Ubiquinone-8 + Succinate | cytosol | - | - | -
FUM: Fumarase | Fumarate + H2O <=> L-malate | cytosol | 4.2.1.2 | Psychrobacter_glaciei_S31_bc26__testmultiplegenomes.RAST.CDS.523 | -
MDH: Malate Dehydrogenase | L-malate + NAD+ <=> H+ + NADH + Oxaloacetate | cytosol | 1.1.1.299, 1.1.1.37 | Psychrobacter_glaciei_S31_bc26__testmultiplegenomes.RAST.CDS.350 | -
OAASr: Oxaloacetate synthase, reversible | Citrate + CoA + H+ <=> Acetyl-CoA + H2O + Oxaloacetate | cytosol | - | Psychrobacter_glaciei_S31_bc26__testmultiplegenomes.RAST.CDS.2594 | -
ME1: malic enzyme (NAD) | L-malate + NAD+ => CO2 + NADH + Pyruvate | cytosol | 1.1.1.38, 1.1.1.39 | Psychrobacter_glaciei_S31_bc26__testmultiplegenomes.RAST.CDS.1617 | -
SUCD4: succinate dehyrdogenase | FADH2 + Ubiquinone-8 <=> FAD + Ubiquinol-8 | cytosol | - | Psychrobacter_glaciei_S31_bc26__testmultiplegenomes.RAST.CDS.2593 or Psychrobacter_glaciei_S31_bc26__testmultiplegenomes.RAST.CDS.2592 | -